L-ascorbate biosynthesis via UDP-alpha-D-glucuronate pathway in Mesocricetus auratus

Class: Cofactor biosynthesis. Proteins placed by automatic annotation (unreviewed entries).

Sub-pathway: L-ascorbate from UDP-alpha-D-glucuronate
Step 4 of 4: L-gulonolactone oxidase (EC 1.1.3.8). Genes: LOC101831585 (A0A1U8BZS9)
  L-gulono-1,4-lactone + O2 = L-ascorbate + H2O2 + H(+) [RHEA:32363]
